Gut microbiome atlas model msp_0358: Pentose and glucuronate interconversions
Organism: unclassified Anaerobutyricum (metagenomic species pangenome msp_0358)
10 reactions.
The model file names no subsystems; reactions are grouped by the subsystem or pathway that their identifiers have in BiGG, VMH, KEGG or MetaCyc, so a group may be only a fragment of its pathway.

1. UTP:alpha-D-glucose-1-phosphate uridylyltransferase (rxn00213), EC 2.7.7.9
   UTP + Glucose-1-phosphate <=> PPi + UDP-glucose  (cytosol)

2. D-xylose:NADP+ 1-oxidoreductase (rxn01042), EC 1.1.1.179
   NADP + Xylose <=> NADPH + H+ + D-Xylonolactone  (cytosol)

3. D-Ribitol-5-phosphate:NADP+ 2-oxidoreductase (rxn01113), EC 1.1.1.137
   NADP + Ribitol 5-phosphate <=> NADPH + H+ + D-Ribulose5-phosphate  (cytosol)

4. ATP:D-xylulose 5-phosphotransferase (rxn01199), EC 2.7.1.17
   ATP + D-Lyxulose => ADP + D-Xylulose5-phosphate  (cytosol)

5. L-ribulose-5-phosphate 4-epimerase (rxn04082), EC 5.1.3.4
   L-ribulose-5-phosphate <=> D-Xylulose5-phosphate  (cytosol)

6. ATP:L-ribulose 5-phosphotransferase (rxn01763), EC 2.7.1.16
   ATP + L-Ribulose => ADP + L-ribulose-5-phosphate  (cytosol)

7. CTP:D-ribitol-5-phosphate cytidylyltransferase (rxn02089), EC 2.7.7.40
   CTP + Ribitol 5-phosphate <=> PPi + CDP-ribitol  (cytosol)

8. D-arabinitol:NADP+ oxidoreductase (rxn04941), EC 1.1.1.287
   NADPH + H+ + D-Lyxulose => NADP + D-Lyxitol  (cytosol)

9. D-arabinitol:NADP+ oxidoreductase (rxn04942), EC 1.1.1.287
   NADP + D-Lyxitol <=> NADPH + H+ + D-Ribulose  (cytosol)

10. ATP:D-ribulose 5-phosphotransferase (rxn01114), EC 2.7.1.16, 2.7.1.47
   ATP + D-Ribulose => ADP + D-Ribulose5-phosphate  (cytosol)